Aliarcobacter lanthieri BNI-4365
================================

Carbohydrate-active enzymes of this genome, by CAZy family (locus or protein name [GenBank protein]).
Taxonomy ID: 1355374
Lineage: cellular organisms; Bacteria; Pseudomonadati; Campylobacterota; Epsilonproteobacteria; Campylobacterales; Arcobacteraceae; Aliarcobacter
Glycoside Hydrolases (GH) in 7 proteins; GlycosylTransferases (GT) in 20 proteins; Carbohydrate Esterases (CE) in 1 proteins; Carbohydrate-Binding Modules (CBM) in 1 proteins

GH3 (1): ACNSOK_10415 [XPJ57311.1]
GH17 (1): ACNSOK_08510 [XPJ56941.1]
GH17+GT2 (1): ACNSOK_10890 [XPJ57403.1]
GH23 (2): ACNSOK_09395 [XPJ57111.1]; ACNSOK_10950 [XPJ57415.1]
GH23+CBM50 (1): ACNSOK_08120 [XPJ56865.1]
GH102 (1): ACNSOK_05185 [XPJ58529.1]
GT2 (5): ACNSOK_05010 [XPJ58495.1]; ACNSOK_06835 [XPJ56622.1]; ACNSOK_04985 [XPJ58490.1]; ACNSOK_05015 [XPJ58496.1]; ACNSOK_05005 [XPJ58494.1]
GT4 (2): ACNSOK_06815 [XPJ56618.1]; ACNSOK_06880 (fragment) [XPJ56631.1]
GT9 (3): ACNSOK_06855 [XPJ56626.1]; ACNSOK_06840 [XPJ56623.1]; ACNSOK_06785 (WaaC) [XPJ58655.1]
GT19 (1): ACNSOK_04810 (LpxB) [XPJ58455.1]
GT28 (1): ACNSOK_06465 [XPJ56561.1]
GT30 (1): ACNSOK_06135 (WaaA) [XPJ58654.1]
GT51 (1): ACNSOK_06500 [XPJ56568.1]
GT119 (2): ACNSOK_06460 [XPJ56560.1]; ACNSOK_09005 [XPJ57035.1]
GT121 (1): ACNSOK_06820 [XPJ56619.1]
GTnc (2): ACNSOK_05045 [XPJ58502.1]; ACNSOK_04955 (PseG) [XPJ58484.1]
CE11 (1): ACNSOK_05640 (LpxC) (fragment) [XPJ58615.1]